Organism: Avicennia marina
Source: MapMan bin assignment (PLAZA 5.0)

Lysophospholipase (4):
MSTRG.12216, MSTRG.2024, MSTRG.24874, MSTRG.26207

Synthase (8):
MSTRG.17534, MSTRG.21444, MSTRG.27428, MSTRG.8106, MSTRG.8174, MSTRG.9016, MSTRG.9220, MSTRG.9221

Synthase (1):
MSTRG.27098

MapMan bin: Cell wall organisation > cutin and suberin > cutin polyester biosynthesis
Identifier: 21.9.5
Parent bin: Cell wall organisation > cutin and suberin
Child terms with annotated genes: Cell wall organisation > cutin and suberin > cutin polyester biosynthesis > lysophospholipase (BDG) (4); Cell wall organisation > cutin and suberin > cutin polyester biosynthesis > cutin synthase (CD) (8); Cell wall organisation > cutin and suberin > cutin polyester biosynthesis > cutin synthase (DCR) (1)
